L-lysine biosynthesis via DAP pathway in Pseudomonas saudiphocaensis

Class: Amino-acid biosynthesis. Proteins placed by automatic annotation (unreviewed entries).

Sub-pathway: (S)-tetrahydrodipicolinate from L-aspartate
Step 1 of 4: aspartate kinase (EC 2.7.2.4). Genes: BN1079_00233 (A0A078LJR6)
  L-aspartate + ATP = 4-phospho-L-aspartate + ADP [RHEA:23776]
Step 2 of 4: aspartate-semialdehyde dehydrogenase (EC 1.2.1.11). Genes: asd (BN1079_01143, A0A078LRB8)
  L-aspartate 4-semialdehyde + phosphate + NADP(+) = 4-phospho-L-aspartate + NADPH + H(+) [RHEA:24284]
Step 3 of 4: 4-hydroxy-tetrahydrodipicolinate synthase (EC 4.3.3.7). Genes: dapA (BN1079_00975, A0A078LM82)
  L-aspartate 4-semialdehyde + pyruvate = (2S,4S)-4-hydroxy-2,3,4,5-tetrahydrodipicolinate + H2O + H(+) [RHEA:34171]
Step 4 of 4: 4-hydroxy-tetrahydrodipicolinate reductase (EC 1.17.1.8). Genes: dapB (BN1079_03428, A0A078M091)
  (S)-2,3,4,5-tetrahydrodipicolinate + NADP(+) + H2O = (2S,4S)-4-hydroxy-2,3,4,5-tetrahydrodipicolinate + NADPH + H(+) [RHEA:35331]
  (S)-2,3,4,5-tetrahydrodipicolinate + NAD(+) + H2O = (2S,4S)-4-hydroxy-2,3,4,5-tetrahydrodipicolinate + NADH + H(+) [RHEA:35323]

Sub-pathway: DL-2,6-diaminopimelate from (S)-tetrahydrodipicolinate
Step 1 of 1: diaminopimelate dehydrogenase (EC 1.4.1.16). Genes: ddh (BN1079_00845, A0A078LLU7)
  meso-2,6-diaminopimelate + NADP(+) + H2O = (S)-2-amino-6-oxoheptanedioate + NH4(+) + NADPH + H(+) [RHEA:13561]

Sub-pathway: LL-2,6-diaminopimelate from (S)-tetrahydrodipicolinate (succinylase route)
Step 1 of 3: 2,3,4,5-tetrahydropyridine-2,6-dicarboxylate N-succinyltransferase (EC 2.3.1.117). Genes: dapD (BN1079_00084, A0A078LN75)
  (S)-2,3,4,5-tetrahydrodipicolinate + succinyl-CoA + H2O = (S)-2-succinylamino-6-oxoheptanedioate + CoA [RHEA:17325]
Step 3 of 3: succinyl-diaminopimelate desuccinylase (EC 3.5.1.18). Genes: dapE (BN1079_01356, A0A078LS02)
  N-succinyl-(2S,6S)-2,6-diaminopimelate + H2O = (2S,6S)-2,6-diaminopimelate + succinate [RHEA:22608]

Sub-pathway: DL-2,6-diaminopimelate from LL-2,6-diaminopimelate
Step 1 of 1: diaminopimelate epimerase (EC 5.1.1.7). Genes: dapF (BN1079_02840, A0A078LW74)
  (2S,6S)-2,6-diaminopimelate = meso-2,6-diaminopimelate [RHEA:15393]

Sub-pathway: L-lysine from DL-2,6-diaminopimelate
Step 1 of 1: diaminopimelate decarboxylase (EC 4.1.1.20). Genes: lysA (BN1079_02841, A0A078M0A9)
  meso-2,6-diaminopimelate + H(+) = L-lysine + CO2 [RHEA:15101]
